# Lysine degradation - Cruoricaptor ignavus
KEGG pathway civ00310
Organism: Cruoricaptor ignavus (Prokaryotes > Bacteria > Bacteroidota > Cruoricaptor)
Projected from a reference pathway through KEGG orthologs, so not all of it need apply to this organism.
Only part of this genome's gene assignments is listed here.
Class: Metabolism > Amino acid metabolism

## Reactions
- 5-Oxopentanoate <=> Glutarate. 5-Oxopentanoate + NAD+ + H2O <=> Glutarate + NADH + H+ (R02401, EC 1.2.1.20). Catalysed by succinate-semialdehyde dehydrogenase / glutarate-semialdehyde dehydrogenase: IMZ16_04790.
- Acetoacetyl-CoA => Acetyl-CoA. 2 Acetyl-CoA <=> CoA + Acetoacetyl-CoA (R00238, EC 2.3.1.9). Catalysed by acetyl-CoA C-acetyltransferase: IMZ16_00705.
- [Dihydrolipoyllysine-residue succinyltransferase] S-glutaryldihydrolipoyllysine => Glutaryl-CoA. Glutaryl-CoA + Enzyme N6-(dihydrolipoyl)lysine <=> CoA + [Dihydrolipoyllysine-residue succinyltransferase] S-glutaryldihydrolipoyllysine (R02571, EC 2.3.1.61). Catalysed by 2-oxoglutarate dehydrogenase E2 component (dihydrolipoamide succinyltransferase): odhB (IMZ16_00305), IMZ16_02040.
- Enzyme N6-(dihydrolipoyl)lysine => Enzyme N6-(lipoyl)lysine. Enzyme N6-(dihydrolipoyl)lysine + NAD+ <=> Enzyme N6-(lipoyl)lysine + NADH + H+ (R07618, EC 1.8.1.4). Catalysed by dihydrolipoyl dehydrogenase: lpdA (IMZ16_01315), lpdA (IMZ16_02495).
